Gemmobacter-aquarius (paromita98/RECONSTRUCTION-OF-GENOME-SCALE-METABOLIC-MODEL): Entner-Doudoroff pathway II (non-phosphorylative)
Organism: Paragemmobacter aquarius
20 reactions and 2 genes.

1. D-Glucono-1,5-lactone lactonohydrolase (rxn01107_c0), EC 3.1.1.17
   H2O + Gluconolactone -> H+ + GLCN  (cytosol)
   KEGG R01519; MetaNetX MNXR107037

2. D-gluconate hydro-lyase (2-dehydro-3-deoxy-D-gluconate-forming) (rxn01121_c0), EC 4.2.1.140, 4.2.1.39
   GLCN -> H2O + 2-keto-3-deoxygluconate  (cytosol)
   MetaNetX MNXR107047

3. L-Arabinono-1,5-lactone lactonohydrolase (rxn01829_c0), EC 3.1.1.17
   H2O + L-Arabinono-1,5-lactone -> H+ + L-Arabinonate  (cytosol)

4. L-Gulono-1,4-lactone lactonohydrolase (rxn02100_c0), EC 3.1.1.17
   H2O + L-Gulonolactone <-> H+ + Gulonate  (cytosol)
   KEGG R02933; MetaNetX MNXR100250

5. epsilon-Caprolactone lactonohydrolase (rxn02663_c0), EC 3.1.1.17
   H2O + 2-Oxepanone -> H+ + 6-Hydroxyhexanoate  (cytosol)
   KEGG R03751; MetaNetX MNXR108397

6. 3-Phospho-D-erythronate hydro-lyase (rxn02936_c0), EC 4.2.1.11
   3-Phospho-D-erythronate <-> H2O + Phosphoenol-4-deoxy-3-tetrulosonate  (cytosol)
   Genes: NZ_CP028918_1_2236791_2238062
   KEGG R04206; MetaNetX MNXR108733

7. L-Dehydroascorbate lactonohydrolase (rxn03275_c0), EC 3.1.1.17
   H2O + Dehydroascorbate -> 2,3-Dioxo-L-gulonate  (cytosol)
   KEGG R04785; MetaNetX MNXR97151

8. ATP:(R)-glycerate 2-phosphotransferase (rxn08647_c0), EC 2.7.1.165
   ATP + Glycerate -> H+ + ADP + 2-Phospho-D-glycerate  (cytosol)
   KEGG R08572; MetaNetX MNXR100329

9. 2-phospho-D-glycerate hydro-lyase (phosphoenolpyruvate-forming) (rxn00459_c0), EC 4.2.1.11
   2-Phospho-D-glycerate <-> H2O + Phosphoenolpyruvate  (cytosol)
   Genes: NZ_CP028918_1_2236791_2238062
   KEGG R00658; MetaNetX MNXR97932

10. ATP:pyruvate 2-O-phosphotransferase (rxn00148_c0), EC 2.7.1.40
   H+ + ADP + Phosphoenolpyruvate -> Pyruvate + ATP  (cytosol)
   Genes: NZ_CP028918_1_3354688_3356082
   KEGG R00200; MetaNetX MNXR103371

11. pyruvate ferredoxin oxidoreductase (rxn05938_c0), EC 1.2.7.1, 1.2.7.2
   H+ + CO2 + Acetyl-CoA + 2 Reducedferredoxin <-> Pyruvate + CoA + 2 Oxidizedferredoxin  (cytosol)

12. PDH2 (rxn10951_c0), EC 1.2.7.1, 1.2.7.2
   2 H+ + Pyruvate + CoA + FMN -> CO2 + Acetyl-CoA + FMNH2  (cytosol)

13. 2-oxobutanoate:ferredoxin 2-oxidoreductase (CoA-propionylating) (rxn05940_c0), EC 1.2.7.1, 1.2.7.2
   CoA + 2-Oxobutyrate + 2 Oxidizedferredoxin -> H+ + CO2 + Propionyl-CoA + 2 Reducedferredoxin  (cytosol)

14. GTP:pyruvate 2-O-phosphotransferase (rxn00304_c0), EC 2.7.1.40
   H+ + Phosphoenolpyruvate + GDP -> Pyruvate + GTP  (cytosol)
   Genes: NZ_CP028918_1_3354688_3356082
   KEGG R00430; MetaNetX MNXR100460

15. CTP:pyruvate 2-O-phosphotransferase (rxn00411_c0), EC 2.7.1.40
   H+ + Phosphoenolpyruvate + CDP -> Pyruvate + CTP  (cytosol)
   Genes: NZ_CP028918_1_3354688_3356082
   KEGG R00572; MetaNetX MNXR103373

16. UTP:pyruvate 2-O-phosphotransferase (rxn00460_c0), EC 2.7.1.40
   H+ + UDP + Phosphoenolpyruvate -> Pyruvate + UTP  (cytosol)
   Genes: NZ_CP028918_1_3354688_3356082
   KEGG R00659; MetaNetX MNXR103372

17. ITP:pyruvate 2-O-phosphotransferase (rxn00517_c0), EC 2.7.1.40
   H+ + Phosphoenolpyruvate + IDP -> Pyruvate + ITP  (cytosol)
   Genes: NZ_CP028918_1_3354688_3356082
   KEGG R00724; MetaNetX MNXR103374

18. dATP:pyruvate 2-O-phosphotransferase (rxn00840_c0), EC 2.7.1.40
   H+ + Phosphoenolpyruvate + dADP -> Pyruvate + dATP  (cytosol)
   Genes: NZ_CP028918_1_3354688_3356082
   KEGG R01138; MetaNetX MNXR97145

19. dGTP:pyruvate 2-O-phosphotransferase (rxn01354_c0), EC 2.7.1.40
   H+ + Phosphoenolpyruvate + dGDP -> Pyruvate + dGTP  (cytosol)
   Genes: NZ_CP028918_1_3354688_3356082
   KEGG R01858; MetaNetX MNXR95613

20. NTP:pyruvate O2-phosphotransferase (rxn01667_c0), EC 2.7.1.40
   H+ + Phosphoenolpyruvate + NDP -> Pyruvate + NTP  (cytosol)
   Genes: NZ_CP028918_1_3354688_3356082
   KEGG R02320; MetaNetX MNXR107441